Protein biosynthesis > translation elongation > eEF2 mRNA-translocation factor activity
Oryza sativa ssp. japonica, MapMan bin assignment (PLAZA 5.0)

Identifier: 17.5.2
Parent bin: Protein biosynthesis > translation elongation
Child terms with annotated genes: Protein biosynthesis > translation elongation > eEF2 mRNA-translocation factor activity > mRNA-translocation factor (eEF2) (4); Protein biosynthesis > translation elongation > eEF2 mRNA-translocation factor activity > regulatory eEF2 diphthamide-modification (8)

Protein biosynthesis > translation elongation > eEF2 mRNA-translocation factor activity > mRNA-translocation factor (eEF2) (4):
- LOC4324669 (elongation factor 2)
- LOC4329493 (elongation factor 2)
- LOC4334959 (elongation factor 2)
- LOC4326544 (elongation factor 2)

Protein biosynthesis > translation elongation > eEF2 mRNA-translocation factor activity > regulatory eEF2 diphthamide-modification (8):
- LOC4347281 (DPH4 homolog)
- LOC4332866 (probable diphthine methyl ester synthase)
- LOC4336350 (uncharacterized LOC4336350)
- LOC4350247 (uncharacterized LOC4350247)
- LOC4331131 (2-(3-amino-3-carboxypropyl)histidine synthase subunit 1)
- LOC4345818 (uncharacterized LOC4345818)
- LOC4333576 (uncharacterized LOC4333576)
- LOC9270287 (diphthine--ammonia ligase)
